Urea degradation in Solimonas aquatica

Class: Nitrogen metabolism. Proteins placed by automatic annotation (unreviewed entries).

Sub-pathway: CO(2) and NH(3) from urea (urease route)
Step 1 of 1: urease (EC 3.5.1.5). Genes: ureC (SAMN04488038_111129, A0A1H9JE21), ureA (SAMN04488038_111127, A0A1H9JEK5), ureB (SAMN04488038_111128, A0A1H9JEN0)
  urea + 2 H2O + H(+) = hydrogencarbonate + 2 NH4(+) [RHEA:20557]
